Organism: Gordonia aichiensis NBRC 108223. Proteins placed by automatic annotation (unreviewed entries).

Member: thymidylate synthase (EC 2.1.1.45). Genes: thyA (GOACH_05_00230, L7KGZ5)
  dUMP + (6R)-5,10-methylene-5,6,7,8-tetrahydrofolate = 7,8-dihydrofolate + dTMP [RHEA:12104]
Member: thymidylate synthase (FAD) (EC 2.1.1.148). Genes: thyX (GOACH_05_00290, L7KI42)
  dUMP + (6R)-5,10-methylene-5,6,7,8-tetrahydrofolate + NADPH + H(+) = dTMP + (6S)-5,6,7,8-tetrahydrofolate + NADP(+) [RHEA:29043]

Pathway: dTTP biosynthesis (pyrimidine metabolism) in Gordonia aichiensis NBRC 108223.
